Ectoine biosynthesis in Oceanisphaera arctica

Class: Amine and polyamine biosynthesis. Proteins placed by automatic annotation (unreviewed entries).

Sub-pathway: L-ectoine from L-aspartate 4-semialdehyde
Step 1 of 3: diaminobutyrate--2-oxoglutarate transaminase (EC 2.6.1.76). Genes: UN63_14030 (A0A2P5TJ84)
  L-2,4-diaminobutanoate + 2-oxoglutarate = L-aspartate 4-semialdehyde + L-glutamate [RHEA:11160]
Step 2 of 3: diaminobutyrate acetyltransferase (EC 2.3.1.178). Genes: ectA (UN63_14025, A0A2P5TJA2)
  L-2,4-diaminobutanoate + acetyl-CoA = (2S)-4-acetamido-2-aminobutanoate + CoA + H(+) [RHEA:16901]
Step 3 of 3: ectoine synthase (EC 4.2.1.108). Genes: ectC (UN63_14035, A0A2P5TJ91)
  (2S)-4-acetamido-2-aminobutanoate = L-ectoine + H2O [RHEA:17281]
